Na+-translocating NADH dehydrogenase in Methylovulum psychrotolerans HV10 M2

Genome GCF_002209385.1 (Gammaproteobacteria); 7 of 7 orthologous groups present.

- NqrA, Na+-transporting NADH:ubiquinone oxidoreductase, subunit NqrA (COG1726; EC 7.2.1.1): CEK71_RS09250 (WP_088619124.1, 450 aa)
  a ubiquinone + n Na(+)(in) + NADH + H(+) = a ubiquinol + n Na(+)(out) + NAD(+)
- NqrB, Na+-transporting NADH:ubiquinone oxidoreductase, subunit NqrB (COG1805; EC 7.2.1.1): CEK71_RS09255 (WP_088619125.1, 400 aa)
  a ubiquinone + n Na(+)(in) + NADH + H(+) = a ubiquinol + n Na(+)(out) + NAD(+)
- NqrC, Na+-transporting NADH:ubiquinone oxidoreductase, subunit NqrC (COG2869; EC 7.2.1.1): CEK71_RS09260 (WP_088619126.1, 297 aa)
  a ubiquinone + n Na(+)(in) + NADH + H(+) = a ubiquinol + n Na(+)(out) + NAD(+)
- NqrD, Na+-transporting NADH:ubiquinone oxidoreductase, subunit NqrD (COG1347; EC 7.2.1.1): CEK71_RS09265 (WP_088619127.1, 226 aa)
  a ubiquinone + n Na(+)(in) + NADH + H(+) = a ubiquinol + n Na(+)(out) + NAD(+)
- NqrE, Na+-transporting NADH:ubiquinone oxidoreductase, subunit NqrE (COG2209; EC 7.2.1.1): CEK71_RS09270 (WP_019867002.1, 202 aa)
  a ubiquinone + n Na(+)(in) + NADH + H(+) = a ubiquinol + n Na(+)(out) + NAD(+)
- NqrF, Na+-transporting NADH:ubiquinone oxidoreductase, subunit NqrF (COG2871; EC 7.2.1.1): CEK71_RS09275 (WP_088619128.1, 406 aa)
  a ubiquinone + n Na(+)(in) + NADH + H(+) = a ubiquinol + n Na(+)(out) + NAD(+)
- NqrM, Na+-NQR maturation protein NqrM (COG2991): CEK71_RS09290 (WP_088619130.1, 58 aa)
